Urate degradation in Zasmidium cellare ATCC 36951

Class: Purine metabolism. Proteins placed by automatic annotation (unreviewed entries).

Sub-pathway: (S)-allantoin from urate
Step 1 of 3: factor independent urate hydroxylase (EC 1.7.3.3). Genes: M409DRAFT_23929 (A0A6A6CIX0)
  urate + O2 + H2O = 5-hydroxyisourate + H2O2 [RHEA:21368]
